Cdk8
Organism: Mus musculus (translated from human by orthology)
Modification: phosphorylation
Protein name: Cyclin-dependent kinase 8

Substrates and sites (the sources may list a subunit or partner of the modifying enzyme):
1. Amph: Ser272 [HPRD, PhosphoSite, phosphoELM]; Ser276 [HPRD, PhosphoSite, phosphoELM]; Ser285 [HPRD, PhosphoSite, phosphoELM]
2. Ccnh: Ser5 [HPRD, KEA, PhosphoSite, SIGNOR, Sparser; PMID 10993082, 28238659, 33805800]; Thr12 [SIGNOR; PMID 10993082]; Ser304 [SIGNOR; PMID 10993082]
3. Cdkn1b: Thr187 [REACH, RLIMS-P, SIGNOR, Sparser; PMID 25818643]
4. Csnk2a1: Thr344 [HPRD, PhosphoSite, phosphoELM]; Thr360 [HPRD, PhosphoSite, phosphoELM]; Ser362 [HPRD, PhosphoSite, phosphoELM]; Ser370 [HPRD, PhosphoSite, phosphoELM]
5. Csnk2b: Ser209 [HPRD, PhosphoSite, phosphoELM]
6. Dab1: Ser491 [HPRD, PhosphoSite, phosphoELM]; Ser515 [HPRD, phosphoELM]
7. E2f1: Ser368 [SIGNOR; PMID 18794899, 22945643]; Ser375 [HPRD, PhosphoSite, REACH, RLIMS-P, SIGNOR, Sparser, phosphoELM; PMID 18794899, 22945643, 30524203, 31248103, 32596239, 32961708]
8. Esr1: Ser106 [HPRD, PhosphoSite, phosphoELM]
9. Fzr1: Ser151 [HPRD, PhosphoSite, phosphoELM]; Ser163 [HPRD, PhosphoSite, phosphoELM]
10. Grin2a: Ser1232 [HPRD, phosphoELM]
11. H3-3a; H3-3b: Ser11 [SIGNOR; PMID 18418385]
12. H3c1; H3c8; H3c10; H3c11: Ser11 [PhosphoSite, SIGNOR; PMID 18418385]
13. H3c2; H3c3; H3c4; H3c6; H3c7; H3c13; H3c14; H3c15: Ser11 [PhosphoSite, SIGNOR; PMID 18418385]
14. Kif11: Thr925 [HPRD, PhosphoSite, phosphoELM]
15. Lmna: Thr19 [HPRD, PhosphoSite, phosphoELM]; Ser22 [HPRD, PhosphoSite, phosphoELM]
16. Lmnb1: Ser24 [HPRD, PhosphoSite, phosphoELM]; Ser394 [HPRD, PhosphoSite, phosphoELM]
17. Map2k1: Thr286 [HPRD, PhosphoSite, phosphoELM]
18. Myod1: Ser200 [phosphoELM]
19. Nes: Thr316 [HPRD, PhosphoSite, phosphoELM]
20. Notch1: Thr2487 [PhosphoSite, SIGNOR; PMID 25344755]; Ser2513 [PhosphoSite, SIGNOR; PMID 25344755]; Ser2516 [PhosphoSite, SIGNOR; PMID 25344755]
21. Pak1: Thr212 [HPRD, PhosphoSite, phosphoELM]
22. Ppp1r1b: Thr75 [HPRD, PhosphoSite, phosphoELM]
23. Psen1: Thr354 [HPRD, PhosphoSite, phosphoELM]
24. Rab4a: Ser204 [HPRD, PhosphoSite, phosphoELM]
25. Rb1: Ser243 [HPRD, PhosphoSite, phosphoELM]; Thr246 [HPRD, PhosphoSite, phosphoELM]; Thr367 [HPRD, PhosphoSite, phosphoELM]; Ser800 [HPRD, PhosphoSite, phosphoELM]; Ser804 [HPRD, PhosphoSite, phosphoELM]
26. Rbl2: Ser410 [HPRD, PhosphoSite, phosphoELM]; Thr414 [HPRD, PhosphoSite, phosphoELM]; Thr639 [HPRD, PhosphoSite, phosphoELM]; Ser659 [HPRD, PhosphoSite, phosphoELM]; Ser684 [HPRD, PhosphoSite, phosphoELM]; Ser1040 [HPRD, PhosphoSite, phosphoELM]; Ser1064 [HPRD, PhosphoSite, phosphoELM]; Ser1076 [HPRD, PhosphoSite, phosphoELM]; Thr1093 [HPRD, PhosphoSite, phosphoELM]; Ser1108 [HPRD, PhosphoSite, phosphoELM]
27. Smad1: Ser187 [PhosphoSite, SIGNOR, phosphoELM; PMID 19914161]; Ser195 [HPRD, PhosphoSite, SIGNOR, phosphoELM; PMID 19914161, 19914168]; Ser206 [HPRD, PhosphoSite, SIGNOR, phosphoELM; PMID 19914161]; Ser214 [HPRD, PhosphoSite, SIGNOR, phosphoELM; PMID 19914161, 19914168]
28. Smad3: Thr179 [HPRD, PhosphoSite, SIGNOR, phosphoELM; PMID 19914161]; Ser208 [HPRD, PhosphoSite, SIGNOR, phosphoELM; PMID 19914161]; Ser213 [HPRD, PhosphoSite, SIGNOR, phosphoELM; PMID 19914161, 19914168]
29. Src: Ser74 [HPRD, PhosphoSite, phosphoELM]
30. Srebf1: Thr419 [SIGNOR, Sparser; PMID 23562092, 23730104, 23795336, 31248103]
31. Stat1: Ser727 [PhosphoSite, REACH, RLIMS-P, SIGNOR, Sparser; PMID 23352233, 24069555, 24088064, 24139904, 26182352, 28139375, 28448849, 28805801, 29239838, 31248103, 31495563, 31552016, 31717492, 34155388]
32. Stat3: Tyr705 [PhosphoSite]; Ser727 [PhosphoSite]
33. Stat5a: Ser725 [PhosphoSite]
34. Stmn1: Ser38 [HPRD, PhosphoSite, phosphoELM]
35. Syn1: Ser551 [HPRD, PhosphoSite, phosphoELM]
36. Yap1: Thr104 [SIGNOR; PMID 29967145]; Ser113 [SIGNOR, Sparser; PMID 33869224, 29967145]; Ser130 [SIGNOR, Sparser; PMID 33869224, 29967145]; Ser274 [SIGNOR; PMID 29967145]; Ser352 [SIGNOR; PMID 29967145]